Coenzyme A biosynthesis in Candidatus Scalindua japonica

Class: Cofactor biosynthesis. Proteins placed by automatic annotation (unreviewed entries).

Sub-pathway: CoA from (R)-pantothenate
Step 1 of 5: pantothenate kinase (EC 2.7.1.33). Genes: coaX (SCALIN_C28_0258, A0A286U1Q6)
  (R)-pantothenate + ATP = (R)-4'-phosphopantothenate + ADP + H(+) [RHEA:16373]
Step 4 of 5: pantetheine-phosphate adenylyltransferase (EC 2.7.7.3). Genes: coaD (SCALIN_C28_0068, A0A286U169)
  (R)-4'-phosphopantetheine + ATP + H(+) = 3'-dephospho-CoA + diphosphate [RHEA:19801]
Step 5 of 5: dephospho-CoA kinase (EC 2.7.1.24). Genes: coaE (SCALIN_C03_0153, A0A286TUE2)
  3'-dephospho-CoA + ATP = ADP + CoA + H(+) [RHEA:18245]
